Molybdopterin biosynthesis in Leucothrix arctica

Class: Cofactor biosynthesis. Proteins placed by automatic annotation (unreviewed entries).

Member: molybdopterin synthase (EC 2.8.1.12). Genes: DKT75_14650 (A0A317CB36)
  2 [molybdopterin-synthase sulfur-carrier protein]-C-terminal-Gly-aminoethanethioate + cyclic pyranopterin phosphate + H2O = molybdopterin + 2 [molybdopterin-synthase sulfur-carrier protein]-C-terminal Gly-Gly + 2 H(+) [RHEA:26333]
Member: molybdopterin molybdotransferase (EC 2.10.1.1). Genes: DKT75_21510 (A0A317C6D1)
  adenylyl-molybdopterin + molybdate = Mo-molybdopterin + AMP + H(+) [RHEA:35047]
Member: GTP 3',8-cyclase (EC 4.1.99.22). Genes: moaA (DKT75_11155, A0A317CCT6)
  GTP + AH2 + S-adenosyl-L-methionine = (8S)-3',8-cyclo-7,8-dihydroguanosine 5'-triphosphate + 5'-deoxyadenosine + L-methionine + A + H(+) [RHEA:49576]
Member: cyclic pyranopterin monophosphate synthase (EC 4.6.1.17). Genes: moaC (DKT75_02390, A0A317CKA9)
  (8S)-3',8-cyclo-7,8-dihydroguanosine 5'-triphosphate = cyclic pyranopterin phosphate + diphosphate [RHEA:49580]
Other members. Genes: moaB (DKT75_16410, A0A317C7B7), DKT75_14645 (A0A317CEI7)
